Organism: Vitrella brassicaformis. Proteins placed by automatic annotation (unreviewed entries).

Member: 5-amino-6-(D-ribitylamino)uracil--L-tyrosine 4-hydroxyphenyl transferase (EC 2.5.1.147); 7,8-didemethyl-8-hydroxy-5-deazariboflavin synthase (EC 4.3.1.32). Genes: Vbra_15478 (A0A0G4FHE4)
  5-amino-6-(D-ribitylamino)uracil + L-tyrosine + S-adenosyl-L-methionine = 5-amino-5-(4-hydroxybenzyl)-6-(D-ribitylimino)-5,6-dihydrouracil + 2-iminoacetate + 5'-deoxyadenosine + L-methionine + H(+) [RHEA:55200]
  5-amino-5-(4-hydroxybenzyl)-6-(D-ribitylimino)-5,6-dihydrouracil + S-adenosyl-L-methionine = 7,8-didemethyl-8-hydroxy-5-deazariboflavin + 5'-deoxyadenosine + L-methionine + NH4(+) + H(+) [RHEA:55204]

Pathway: coenzyme F0 biosynthesis (cofactor biosynthesis) in Vitrella brassicaformis.
